A KEGG organism pathway
Organism: Arthrobacter agilis (Prokaryotes > Bacteria > Actinomycetota > Arthrobacter)
Projected from a reference pathway through KEGG orthologs, so not all of it need apply to this organism.
Only part of this genome's gene assignments is listed here.

## Reactions
  L-Tryptophan => L-Formylkynurenine. L-Tryptophan + Oxygen <=> L-Formylkynurenine (R00678, EC 1.13.11.11). Catalysed by tryptophan 2,3-dioxygenase: kynA (NCTC2676_1_02691).
  3-Hydroxy-L-kynurenine => 3-Hydroxyanthranilate. 3-Hydroxy-L-kynurenine + H2O <=> 3-Hydroxyanthranilate + L-Alanine (R02668, EC 3.7.1.3). Catalysed by kynureninase: kynU (NCTC2676_1_01349).
  3-Hydroxyanthranilate => Cinnavalininate. 2 3-Hydroxyanthranilate + 4 Oxygen <=> Cinnavalininate + 2 Superoxide + 2 Hydrogen peroxide + 2 H+ (R02670, EC 1.11.1.6). Catalysed by catalase: katA_1 (NCTC2676_1_00480), katA_2 (NCTC2676_1_02432).
  Indole-3-acetaldehyde => Indole-3-acetate. Indole-3-acetaldehyde + NAD+ + H2O <=> Indole-3-acetate + NADH + H+ (R02678, EC 1.2.1.3). Catalysed by aldehyde dehydrogenase (NAD+): calB (NCTC2676_1_00077).
  (Indol-3-yl)acetamide => Indole-3-acetate. (Indol-3-yl)acetamide + H2O <=> Indole-3-acetate + Ammonia (R03096, EC 3.5.1.4). Catalysed by amidase: gatA_1 (NCTC2676_1_00084).
  L-Formylkynurenine => Formylanthranilate. L-Formylkynurenine + H2O <=> Formylanthranilate + L-Alanine (R03936, EC 3.7.1.3). Catalysed by kynureninase: kynU.
  L-Kynurenine => Anthranilate. L-Kynurenine + H2O <=> Anthranilate + L-Alanine (R00987, EC 3.7.1.3). Catalysed by kynureninase: kynU.
  2-Oxoadipate => Glutaryl-CoA. 2-Oxoadipate + CoA + NAD+ <=> Glutaryl-CoA + CO2 + NADH + H+ (R01933, EC 1.2.1.-). Catalysed by dihydrolipoyl dehydrogenase: pdhD_1 (NCTC2676_1_01119).
  Glutaryl-CoA => Crotonoyl-CoA. Glutaryl-CoA + Electron-transferring flavoprotein <=> Crotonoyl-CoA + Reduced electron-transferring flavoprotein + CO2 (R02488, EC 1.3.8.6). Catalysed by glutaryl-CoA dehydrogenase: NCTC2676_1_00359, NCTC2676_1_00909.
  Acetoacetyl-CoA => Acetyl-CoA. 2 Acetyl-CoA <=> CoA + Acetoacetyl-CoA (R00238, EC 2.3.1.9). Catalysed by acetyl-CoA C-acetyltransferase: fadI (NCTC2676_1_01346), NCTC2676_1_02341.
  5-Hydroxyindoleacetaldehyde => 5-Hydroxyindoleacetate. 5-Hydroxyindoleacetaldehyde + NAD+ + H2O <=> 5-Hydroxyindoleacetate + H+ + NADH (R04903, EC 1.2.1.3). Catalysed by aldehyde dehydrogenase (NAD+): calB.

Name of this pathway: Tryptophan metabolism - Arthrobacter agilis
KEGG pathway aagi00380
Class: Metabolism > Amino acid metabolism
